Target: Zfpm1
Organism: Rattus norvegicus (translated from human by orthology)
Evidence: text mining, prediction, high-throughput screens or automatic expansion of pathway diagrams; not curated as such by hand
Identifier: D4A168

Text-mined or predicted regulation:
A6JJR8 acts on Zfpm1 [NetworKIN; PMID 17570479]
Cdk1 (Cyclin-dependent kinase 1) acts on Zfpm1 [NetworKIN; PMID 17570479]
Transcription factors without a cited paper, each regulates transcription of Zfpm1: A0A0A0MY02, Bhlhe40, Cebpd, Cux1, Gata6, Kdm5b, Maz, Mbd3, Mynn, Neurod1, Nfkb1, Smad5, Sox9 [ReMap, DoRothEA confidence D]; A0A8I5ZMQ8, A6IHU9, Esr1, Ets1, Foxa1, Gata3, Hnf4a, Mitf, Tal1, Tfap2c, Zfp263 [PAZAR, DoRothEA confidence D]; Egr1 [JASPAR, PAZAR, ReMap, DoRothEA confidence B]; Gata1 [ENCODE-proximal]; Gata2 [ENCODE-proximal, PAZAR, DoRothEA confidence D]; Zbtb7a [ARACNe-GTEx, ReMap, DoRothEA confidence C]